# Exopolysaccharide biosynthesis - Emergencia timonensis
KEGG pathway etm00543
Organism: Emergencia timonensis (Prokaryotes > Bacteria > Clostridia > Emergencia)
Projected from a reference pathway through KEGG orthologs, so not all of it need apply to this organism.
Class: Metabolism > Glycan biosynthesis and metabolism

## Genes
CE91St48_06690: undecaprenyl-phosphate alpha-N-acetylglucosaminyl 1-phosphate transferase [K02851; EC 2.7.8.33, 2.7.8.35]
CE91St48_22420: alginate regulatory protein [K19294]
CE91St48_38300: serine acetyltransferase [K00640; EC 2.3.1.30]
